Amino acid metabolism > biosynthesis > aspartate family > aspartate-derived amino acids > aspartate-semialdehyde dehydrogenase
Carica papaya, MapMan bin assignment (PLAZA 5.0)

Identifier: 4.1.2.2.2
Parent bin: Amino acid metabolism > biosynthesis > aspartate family > aspartate-derived amino acids

Genes assigned to this bin (1):
- Cpa.g.sc2.184
